Organism: Lachnellula cervina. Proteins placed by automatic annotation (unreviewed entries).

Sub-pathway: malonyl-CoA from acetyl-CoA
Step 1 of 1: biotin carboxylase (EC 6.3.4.14); acetyl-CoA carboxylase (EC 6.4.1.2). Genes: cut6 (LCER1_G003447, A0A7D8UW64)
  N(6)-biotinyl-L-lysyl-[protein] + hydrogencarbonate + ATP = N(6)-carboxybiotinyl-L-lysyl-[protein] + ADP + phosphate + H(+) [RHEA:13501]
  hydrogencarbonate + acetyl-CoA + ATP = malonyl-CoA + ADP + phosphate + H(+) [RHEA:11308]

Pathway: malonyl-CoA biosynthesis (lipid metabolism) in Lachnellula cervina.
